# Lipid metabolism > fatty acid biosynthesis > acetyl-CoA generation > plastidial pyruvate dehydrogenase complex > E1 pyruvate dehydrogenase subcomplex

Organism: Aegilops tauschii
Source: MapMan bin assignment (PLAZA 5.0)

Lipid metabolism > fatty acid biosynthesis > acetyl-CoA generation > plastidial pyruvate dehydrogenase complex > E1 pyruvate dehydrogenase subcomplex > subunit alpha (1):
- AET2Gv20020000

Lipid metabolism > fatty acid biosynthesis > acetyl-CoA generation > plastidial pyruvate dehydrogenase complex > E1 pyruvate dehydrogenase subcomplex > subunit beta (2):
AET5Gv20100200, AET5Gv20875500

Identifier: 5.1.2.2.1
Parent bin: Lipid metabolism > fatty acid biosynthesis > acetyl-CoA generation > plastidial pyruvate dehydrogenase complex
Child terms with annotated genes: Lipid metabolism > fatty acid biosynthesis > acetyl-CoA generation > plastidial pyruvate dehydrogenase complex > E1 pyruvate dehydrogenase subcomplex > subunit alpha (1); Lipid metabolism > fatty acid biosynthesis > acetyl-CoA generation > plastidial pyruvate dehydrogenase complex > E1 pyruvate dehydrogenase subcomplex > subunit beta (2)
